A KEGG organism pathway
Organism: Nostoc linckia (Prokaryotes > Bacteria > Cyanobacteriota > Nostoc)
The steps and any description are KEGG's general ones. This genome's genes are matched to them by orthology.
Only part of this genome's gene assignments is listed here.

Reactions
  6-Carboxy-5,6,7,8-tetrahydropterin => 7-Carboxy-7-carbaguanine. 6-Carboxy-5,6,7,8-tetrahydropterin <=> 7-Carboxy-7-carbaguanine + Ammonia (R10002, EC 4.3.99.3). Catalysed by 7-carboxy-7-deazaguanine synthase: NIES25_28000.
  Precursor Z => Molybdopterin. Precursor Z + 2 Thiocarboxy-[sulfur-carrier protein] <=> Molybdopterin + 2 Sulfur-carrier protein (R09395, EC 2.8.1.12). Catalysed by molybdopterin synthase catalytic subunit: NIES25_66690.
  Molybdoenzyme molybdenum cofactor => Guanylyl molybdenum cofactor. Molybdoenzyme molybdenum cofactor + GTP <=> Guanylyl molybdenum cofactor + Diphosphate (R11581, EC 2.7.7.77). Catalysed by molybdenum cofactor guanylyltransferase: NIES25_22420.

This pathway is Folate biosynthesis - Nostoc linckia.
KEGG pathway nlk00790
Class: Metabolism > Metabolism of cofactors and vitamins

Modules complete in this genome
  PreQ1 biosynthesis, GTP => 7-Aminomethyl-7-deazaguanine (M00988)
